Photosynthesis > photorespiration > serine hydroxymethyltransferase (SHM)
Chlamydomonas reinhardtii, MapMan bin assignment (PLAZA 5.0)

Identifier: 1.3.5
Parent bin: Photosynthesis > photorespiration

Genes assigned to this bin (3):
- CHLRE_16g664550v5 (uncharacterized protein)
- CHLRE_09g411900v5 (uncharacterized protein)
- CHLRE_06g293950v5 (uncharacterized protein)
